N-acetylmuramate degradation in Telluria aromaticivorans

Class: Amino-sugar metabolism. Proteins placed by automatic annotation (unreviewed entries).

Member: N-acetylmuramic acid 6-phosphate etherase (EC 4.2.1.126). Genes: murQ (HGB41_18260, A0A7Y2K1G7)
  N-acetyl-D-muramate 6-phosphate + H2O = N-acetyl-D-glucosamine 6-phosphate + (R)-lactate [RHEA:26410]
